Organism: Homo sapiens

Components:
1. CTTN (Src substrate cortactin, UniProt Q14247)
2. UBAP2 (Ubiquitin-associated protein 2, UniProt Q5T6F2)

hu.MAP: huMAP3_01553.1
Evidence: machine learning method evidence used in automatic assertion (ECO:0008004)

Complex: Predicted complex CTTN-UBAP2
Complex Portal accession: CPX-14226